# Colletotrichum sp. CBS 101611 (Colsp1)

Carbohydrate-active enzymes of this genome, by CAZy family (JGI protein ids).
Taxonomy ID: 34409
Lineage: cellular organisms; Eukaryota; Opisthokonta; Fungi; Dikarya; Ascomycota; saccharomyceta; Pezizomycotina; leotiomyceta; sordariomyceta; Sordariomycetes; Hypocreomycetidae; Glomerellales; Glomerellaceae; Colletotrichum; unclassified Colletotrichum
PMID: 36537835
Glycoside Hydrolases (GH) in 398 proteins; GlycosylTransferases (GT) in 111 proteins; Polysaccharide Lyases (PL) in 45 proteins; Carbohydrate Esterases (CE) in 60 proteins; Auxiliary Activitys (AA) in 128 proteins; Carbohydrate-Binding Modules (CBM) in 101 proteins

GH1
  3445
  14023
  14203
  13724
  13869
GH2
  16945
  6903
  11418
  16006
  6456
  6695
  14568
GH3
  14721
  15834
  10289
  12501
  2211
  6495
  13233
  7589
  17060
  10375
  6727
  8162
  5294
  5346
  4991
  10660
  12125
  7234
  6720
  11434
  11334
  5980
  13740
  8544
  6096
  8160
  16202
  5376
  15579
  3457
GH5
  6364
  9478
  9659
  14613
  10154
  4158
  13450
  10822
  7248
  3323
  7164
  12534
  7676
  9770
  13226
  6719
  16954
  1491
  6718
  14612
  2048
  1568
GH6
  10095
  4030
  13944
GH7
  8438
  6436
  15191
  9012
  11288
  997
GH7+CBM1
  1231
GH10
  12168
  751
  14289
  3250
GH10+CBM1
  14715
  15783
GH11
  13055
  6409
  3086
GH11+CBM1
  1518
GH12
  2266
  4244
  9798
  12204
  14077
  3727
  10974
GH13
  5485
  5277
  12815
  3064
  2732
  320
  11956
  3672
  12873
  13545
GH13+GH133
  9035
GH13+GT5
  11841
  3069
GH15
  3663
GH15+CBM20
  16746
  305
GH16
  10371
  4668
  7597
  15300
  4951
  3778
  8092
  11102
  12942
  5336
  4342
  12635
  12341
  5435
  13179
  4552
  15429
  13633
  17101
  5501
  12269
GH17
  8848
  862
  12976
  15836
  6872
  17237
  4603
GH18
  3674
  15238
  6554
  10224
  3188
  17132
  8019
  4558
  9429
  8941
  16933
  9839
GH18+CBM18
  15203
  14127
GH20
  3781
  7053
  11478
  7052
GH27
  4591
  12111
  8757
GH27+CBM35
  7190
  7471
GH28
  8039
  13261
  14134
  15538
  3267
  8099
  8534
  9872
  17371
  4517
  15832
  2492
  4202
  3399
  15269
  10621
  15146
GH29
  1243
  16597
GH30
  2233
  3115
GH31
  6220
  2114
  5397
  15234
  3234
  4608
  8161
  9865
  16662
GH32
  3838
  10231
  11282
GH33
  3181
GH35
  4898
  8719
  4897
  13345
  13646
  15539
  10887
  13106
GH36
  16985
  17026
  5758
GH37
  9590
  11094
GH38
  957
  4192
GH39
  2117
  17029
  5504
GH43
  5942
  16602
  3501
  3871
  11127
  12366
  13308
  4250
  13309
  1409
  16601
  2446
  12570
  15084
  5667
  7723
GH43+CBM35
  15163
  10681
  5398
GH43+CBM6
  6717
GH43+CBM91
  4927
  12210
  11390
  12850
  16498
  6241
  1246
  7529
  15011
  7396
  13635
  7184
  1020
  16496
  7662
  8536
GH43+CBMnc
  15520
  15788
  16874
GH43+GH43
  8469
GH45
  4704
GH47
  11686
  16822
  13490
  1560
  5769
  8494
  8
  12493
  9638
  7168
  6330
GH51
  8051
  15063
  8495
  15999
GH53
  14736
  8265
  15030
GH55
  10672
  11014
  3101
  14175
GH55+CBM50
  14583
GH62
  8062
GH63
  14958
GH64
  17102
GH67
  9599
GH71
  4967
  11415
  11916
  11414
GH71+CBM24+CBM24
  4177
GH71+CBM24+CBM24+CBM24+CBM24
  9849
GH72
  153
  11075
  13397
GH72+CBM43
  6063
GH74
  1632
GH74+CBM1
  16943
GH75
  15803
  1567
GH76
  4056
  2439
  9000
  14925
  8392
  6959
  4744
  10145
  2611
GH78
  11958
  1524
  8460
  3456
  14439
  17254
  10484
  11464
  6331
  3805
  3351
  3602
  10667
  6185
  15268
  13725
  12965
GH79
  13189
  3229
  11323
  1728
GH81
  8233
  7259
GH88
  7464
  1372
  8756
GH92
  16705
  16606
  16340
  2416
  3193
GH93
  8256
  15540
  6209
  15186
GH95
  3510
  656
GH105
  14036
  10378
  11348
  5453
  5318
GH106
  17024
GH114
  9610
GH115
  4194
  4557
  14537
GH125
  16339
  5009
  4121
GH127
  17027
  10999
GH128
  16259
  6556
  5093
  12098
GH131
  13807
  10843
GH132
  9613
  9999
GH135
  9161
GH142
  14503
GH146
  12939
GH152
  10107
GH154
  7462
  14881
  6823
GH172
  15477
GHnc
  15152
  4804
  4896
  12114
  11329
  11203
  2281
  4610
  16292
  1314
  11327
  2190
  15609
GT1
  8663
  15557
  1523
  15232
  1261
  7575
  11166
  2273
  13372
  1131
  8455
  10805
  7144
  17357
  7896
  8444
  8067
  10548
GT2
  5620
  1990
  8845
  16738
  11738
  7807
  14075
  1789
  2886
  9948
  10476
  12358
  4486
  10088
  15884
  6771
  11003
  5124
  16739
GT3
  14845
GT4
  367
  3309
  11889
  7694
  2579
GT8
  1343
  10423
  15175
  11853
  15092
  14205
GT15
  715
  15897
  6702
  1808
  16028
GT17
  14770
  9592
GT20
  12517
  13756
  7231
GT21
  4633
GT22
  2739
  10524
  12805
  12010
GT24
  13411
GT31
  513
  5299
GT32
  3971
  1644
  9051
GT33
  16479
GT34
  15428
  347
GT35
  5444
GT39
  5903
  15676
  6658
GT41
  10468
GT48
  860
GT50
  7499
GT55
  13421
GT57
  4404
  9129
GT58
  6711
GT59
  6756
GT61
  13151
GT62
  1310
  921
  16782
GT66
  5156
GT69
  5384
  500
  7580
  5902
GT71
  6233
  7196
  13232
GT76
  7601
GT90
  13821
  8884
  7294
  4239
  4286
  8405
GTnc
  16133
  2249
  578
  10373
  6997
PL1
  4328
  5556
  16533
  8970
  6020
  1508
  12356
  6845
  9050
  16594
  13893
  3171
PL1+CBM1
  12178
  6735
  5933
PL3
  3228
  2283
  13447
  592
  4062
  13643
  15124
  12347
  8472
  2334
  16388
  3398
  5551
PL4
  6958
  8707
  9075
  16535
  2676
  5189
PL9
  5649
  16513
  13229
PL11
  7683
PL20
  12361
PL26
  9
  6459
PL27
  9858
PL42
  13596
  14533
CE1
  11190
  12166
  6417
  11869
CE1+CBM1
  13196
  7735
CE3
  14614
  1620
CE4
  8605
  17135
  7086
  13460
  1575
  17199
CE5
  6149
  1267
  6578
  16711
  1245
  10544
  12687
  17039
  17013
  3737
  4090
  5141
  6612
  12688
  11202
  3242
  5576
CE5+CBM24
  3230
CE8
  1390
  5564
  13037
  2491
CE8+PL1
  1147
CE9
  8163
CE12
  16048
  14729
  9150
  1528
  14163
  4636
CE15
  1709
CE16
  4031
  2085
  8390
  5928
CEnc
  3981
  7100
  17187
  3850
  6315
  4039
AA1
  6985
  6041
  2444
  1659
  10895
  10297
  434
  11047
  15121
  7759
  7574
  4776
  12914
  13640
  5030
  16982
  2443
  3268
  8880
AA2
  13279
  7127
  4500
  16230
  6234
  9736
AA3
  6579
  17061
  11287
  7718
  13718
  8384
  3461
  14399
  12254
  6748
  4074
  1677
  11315
  4760
  11504
  2390
  5976
  15132
  8135
  6789
  7532
  11966
  1148
  13540
  11747
  3233
  6286
  11743
  17256
  11417
  6274
  15504
  14720
  3145
  17161
  2312
  10082
  3033
  7730
  13719
  4064
  16520
AA4
  7474
  6426
  6309
  9425
  9423
AA5
  5418
  9173
  6742
AA6
  7426
AA7
  6912
  3998
  9169
  16060
AA8
  16096
AA8+AA12
  6198
AA8+AA3
  13541
  4227
AA8+AA3+CBM1
  1407
AA9
  4
  12418
  16690
  11066
  13801
  11101
  3406
  13295
  3114
  3266
  1729
  7192
  10719
  9815
  16689
  4619
  1540
  1630
  7041
  1395
AA9+CBM1
  11382
  2178
  2110
  4159
  3577
AA9+CBM18
  14371
AA11
  6676
  14480
  2261
  2885
  14934
AA12
  10054
  843
  16909
AA13+CBM20
  15545
AA14
  3854
AA16
  14693
  2105
  4822
CBM1
  15264
  15926
  9830
CBM1+CE16
  10775
CBM1+GH5
  7394
  17152
  13470
  4006
CBM1+GH6
  6046
CBM18+CBM18+CBM18+CBM18
  13720
CBM18+CBM18+CBM18+CBM18+CBM18+CBM18+CBM18+CBM18+CBM18+CBM18
  16243
CBM18+CBM18+CBM18+CBM24+CBM24
  14174
CBM18+CBM18+CBM18+CE4
  2812
CBM18+CBM18+GH18
  14989
  14582
  16242
  10742
CBM18+CE4+CBM18+CBM18
  15886
  15883
CBM18+CE4+CBM18+CBM18+CBM18+CBM18+CBM18
  8294
CBM18+GH16
  15910
CBM18+GH18
  16925
  14739
CBM21
  14336
CBM35+GH26
  11471
CBM48
  7786
CBM48+GH13
  6681
CBM50
  1749
  5367
  3490
  16926
  17299
  5786
  1282
CBM50+CBM50
  14738
  3429
  11483
  5722
CBM50+CBM50+CBM18+GH18
  3718
CBM50+CBM50+CBM50
  3720
  10741
CBM50+CBM50+CBM50+CBM50
  14737
  14988
CBM63
  12556
  3756
CBM91
  16495
CBMnc
  3338